KBase model GCF_000328565.1: Citrate cycle (TCA cycle)
Organism: Mycobacterium sp. JS623
11 reactions and 9 genes.
The model file names no subsystems; reactions are grouped by the subsystem or pathway that their identifiers have in BiGG, VMH, KEGG or MetaCyc, so a group may be only a fragment of its pathway.

- NAD + L-Malate ⇌ NADH + Oxaloacetate + H+ in the cytosol. (S)-malate:NAD+ oxidoreductase (EC 1.1.1.299, 1.1.1.37), encoded by MYCSM_RS23360.
- H2O + Acetyl-CoA + Oxaloacetate → CoA + H+ + Citrate in the cytosol. acetyl-CoA:oxaloacetate C-acetyltransferase (thioester-hydrolysing) (EC 2.3.3.1, 2.3.3.16, 2.3.3.3), encoded by MYCSM_RS26240 and MYCSM_RS26260.
- Citrate ⇌ H2O + cis-Aconitate in the cytosol. citrate hydro-lyase (cis-aconitate-forming) (EC 4.2.1.3, 4.2.1.4), encoded by MYCSM_RS13930.
- Isocitrate ⇌ H2O + cis-Aconitate in the cytosol. isocitrate hydro-lyase (cis-aconitate-forming) (EC 4.2.1.3), encoded by MYCSM_RS13930.
- ATP + CoA + Succinate ⇌ ADP + Phosphate + Succinyl-CoA in the cytosol. Succinate:CoA ligase (ADP-forming) (EC 6.2.1.5), encoded by MYCSM_RS25515 and MYCSM_RS25510.
- Succinyl-CoA + Dihydrolipoamide ⇌ CoA + S-Succinyldihydrolipoamide in the cytosol. succinyl-CoA:enzyme N6-(dihydrolipoyl)lysine S-succinyltransferase (EC 2.3.1.61), encoded by MYCSM_RS23335.
- Lipoamide + 3-Carboxy-1-hydroxypropyl-ThPP ⇌ TPP + S-Succinyldihydrolipoamide in the cytosol. 3-Carboxy-1-hydroxypropyl-ThPP:lipoamde (EC 1.2.4.2), encoded by MYCSM_RS23335.
- 2-Oxoglutarate + TPP + H+ → CO2 + 3-Carboxy-1-hydroxypropyl-ThPP in the cytosol. 2-Oxoglutarate:Thiamin diphosphate 2-oxidoreductase(decarboxylating (EC 1.2.4.2), encoded by MYCSM_RS23335.
- L-Malate ⇌ H2O + Fumarate in the cytosol. (S)-malate hydro-lyase (fumarate-forming) (EC 4.2.1.2), encoded by MYCSM_RS24390.
- NADP + Isocitrate ⇌ NADPH + H+ + Oxalosuccinate in the cytosol. Isocitrate:NADP+ oxidoreductase (decarboxylating) (EC 1.1.1.42), encoded by MYCSM_RS05725.
- H+ + Oxalosuccinate → CO2 + 2-Oxoglutarate in the cytosol. oxalosuccinate carboxy-lyase (2-oxoglutarate-forming) (EC 1.1.1.42, 4.1.1.-), encoded by MYCSM_RS05725.